Cellular respiration > pyruvate oxidation > mitochondrial pyruvate dehydrogenase complex > dihydrolipoamide dehydrogenase component E3
Tarenaya hassleriana, MapMan bin assignment (PLAZA 5.0)

Identifier: 2.2.1.3
Parent bin: Cellular respiration > pyruvate oxidation > mitochondrial pyruvate dehydrogenase complex

Genes assigned to this bin (2):
- THA.LOC104818858
- THA.LOC104820322
